Protein sumoylation in Dibothriocephalus latus

Class: Protein modification. Proteins placed by automatic annotation (unreviewed entries).

Other members. Genes: DILT_LOCUS5004 (A0A3P7LF03), DILT_LOCUS16274 (A0A3P7NTG8)
